Pyrimidine salvage in Winkia neuii UMB0125

Genome GCF_002860645.2 (Actinomycetota); 6 of 11 orthologous groups present.

- Upp, Uracil phosphoribosyltransferase (COG0035; EC 2.4.2.9): CYJ20_RS00880 (WP_040315125.1, 212 aa)
  UMP + diphosphate = 5-phospho-alpha-D-ribose 1-diphosphate + uracil
- PyrR, Uracil phosphoribosyltransferase (COG2065; EC 2.4.2.9): CYJ20_RS05200 (WP_004805215.1, 182 aa)
  UMP + diphosphate = 5-phospho-alpha-D-ribose 1-diphosphate + uracil
- Udk, Uridine kinase (COG0572; EC 2.7.1.48): CYJ20_RS00430 (WP_004807030.1, 168 aa)
  (1) uridine + ATP = UMP + ADP + H(+). (2) cytidine + ATP = CMP + ADP + H(+)
- NrdB, Ribonucleotide reductase beta subunit (COG0208; EC 1.17.4.1): CYJ20_RS00830 (WP_004806867.1, 321 aa)
  a 2'-deoxyribonucleoside 5'-diphosphate + [thioredoxin]-disulfide + H2O = a ribonucleoside 5'-diphosphate + [thioredoxin]-dithiol
- NrdA, Ribonucleotide reductase alpha subunit (COG0209; EC 1.17.4.1): CYJ20_RS00515 (WP_004806999.1, 718 aa)
  a 2'-deoxyribonucleoside 5'-diphosphate + [thioredoxin]-disulfide + H2O = a ribonucleoside 5'-diphosphate + [thioredoxin]-dithiol
- URH1, Pyrimidine-specific ribonucleoside hydrolase (COG1957; EC 3.2.2.8): CYJ20_RS01050 (WP_004806786.1, 321 aa), CYJ20_RS05495 (WP_004805102.1, 324 aa), CYJ20_RS06885 (WP_004804535.1, 325 aa)
  a pyrimidine ribonucleoside + H2O = a pyrimidine nucleobase + D-ribose
Not found in this genome: Cdd (COG0295), SsnA (COG0402), DeoA (COG0213), Tdk (COG1435), Udp (COG2820)
